Organism: Tumebacillus flagellatus. Proteins placed by automatic annotation (unreviewed entries).

Sub-pathway: IMP from 5-formamido-1-(5-phospho-D-ribosyl)imidazole-4-carboxamide
Step 1 of 1: IMP cyclohydrolase (EC 3.5.4.10); phosphoribosylaminoimidazolecarboxamide formyltransferase (EC 2.1.2.3). Genes: purH (EL26_20315, A0A074LH37)
  IMP + H2O = 5-formamido-1-(5-phospho-D-ribosyl)imidazole-4-carboxamide [RHEA:18445]
  (6R)-10-formyltetrahydrofolate + 5-amino-1-(5-phospho-beta-D-ribosyl)imidazole-4-carboxamide = 5-formamido-1-(5-phospho-D-ribosyl)imidazole-4-carboxamide + (6S)-5,6,7,8-tetrahydrofolate [RHEA:22192]

Sub-pathway: N(1)-(5-phospho-D-ribosyl)glycinamide from 5-phospho-alpha-D-ribose 1-diphosphate
Step 1 of 2: amidophosphoribosyltransferase (EC 2.4.2.14). Genes: purF (EL26_20300, A0A074LNY0)
  5-phospho-beta-D-ribosylamine + L-glutamate + diphosphate = 5-phospho-alpha-D-ribose 1-diphosphate + L-glutamine + H2O [RHEA:14905]

Sub-pathway: N(2)-formyl-N(1)-(5-phospho-D-ribosyl)glycinamide from N(1)-(5-phospho-D-ribosyl)glycinamide (10-formyl THF route)
Step 1 of 1: phosphoribosylglycinamide formyltransferase 1 (EC 2.1.2.2). Genes: purN (EL26_20310, A0A074LLX5)
  N(1)-(5-phospho-beta-D-ribosyl)glycinamide + (6R)-10-formyltetrahydrofolate = N(2)-formyl-N(1)-(5-phospho-beta-D-ribosyl)glycinamide + (6S)-5,6,7,8-tetrahydrofolate + H(+) [RHEA:15053]

Sub-pathway: 5-amino-1-(5-phospho-D-ribosyl)imidazole from N(2)-formyl-N(1)-(5-phospho-D-ribosyl)glycinamide
Step 1 of 2: phosphoribosylformylglycinamidine synthase (EC 6.3.5.3). Genes: purS (EL26_20285, A0A074LLX0), purL (EL26_20295, A0A074M6C5)
  N(2)-formyl-N(1)-(5-phospho-beta-D-ribosyl)glycinamide + L-glutamine + ATP + H2O = 2-formamido-N(1)-(5-O-phospho-beta-D-ribosyl)acetamidine + L-glutamate + ADP + phosphate + H(+) [RHEA:17129]
Step 1 of 2: phosphoribosylformylglycinamidine synthase (EC 6.3.5.3); glutaminase (EC 3.5.1.2). Genes: purQ (EL26_20290, A0A074LH33)
  N(2)-formyl-N(1)-(5-phospho-beta-D-ribosyl)glycinamide + L-glutamine + ATP + H2O = 2-formamido-N(1)-(5-O-phospho-beta-D-ribosyl)acetamidine + L-glutamate + ADP + phosphate + H(+) [RHEA:17129]
  L-glutamine + H2O = L-glutamate + NH4(+) [RHEA:15889]
Step 2 of 2: phosphoribosylformylglycinamidine cyclo-ligase (EC 6.3.3.1). Genes: purM (EL26_20305, A0A074LKC4)
  2-formamido-N(1)-(5-O-phospho-beta-D-ribosyl)acetamidine + ATP = 5-amino-1-(5-phospho-beta-D-ribosyl)imidazole + ADP + phosphate + H(+) [RHEA:23032]

Sub-pathway: 5-amino-1-(5-phospho-D-ribosyl)imidazole-4-carboxylate from 5-amino-1-(5-phospho-D-ribosyl)imidazole (N5-CAIR route)
Step 2 of 2: 5-(carboxyamino)imidazole ribonucleotide mutase (EC 5.4.99.18). Genes: purE (EL26_20275, A0A074LNX5)
  5-carboxyamino-1-(5-phospho-D-ribosyl)imidazole + H(+) = 5-amino-1-(5-phospho-D-ribosyl)imidazole-4-carboxylate [RHEA:13193]

Sub-pathway: 5-amino-1-(5-phospho-D-ribosyl)imidazole-4-carboxamide from 5-amino-1-(5-phospho-D-ribosyl)imidazole-4-carboxylate
Step 1 of 2: phosphoribosylaminoimidazolesuccinocarboxamide synthase (EC 6.3.2.6). Genes: purC (EL26_20280, A0A074LKB7)
  5-amino-1-(5-phospho-D-ribosyl)imidazole-4-carboxylate + L-aspartate + ATP = (2S)-2-[5-amino-1-(5-phospho-beta-D-ribosyl)imidazole-4-carboxamido]succinate + ADP + phosphate + 2 H(+) [RHEA:22628]
Step 2 of 2: adenylosuccinate lyase (EC 4.3.2.2). Genes: EL26_14865 (A0A074LN23)
  N(6)-(1,2-dicarboxyethyl)-AMP = fumarate + AMP [RHEA:16853]
  (2S)-2-[5-amino-1-(5-phospho-beta-D-ribosyl)imidazole-4-carboxamido]succinate = 5-amino-1-(5-phospho-beta-D-ribosyl)imidazole-4-carboxamide + fumarate [RHEA:23920]

Pathway: IMP biosynthesis via de novo pathway (purine metabolism) in Tumebacillus flagellatus.
